Pathway: Graft-versus-host disease - Canis lupus familiaris (dog)
KEGG pathway cfa05332
Organism: Canis lupus familiaris (dog) (Eukaryotes > Animals > Mammals > Carnivora)
Derived from the reference map by orthology, which does not show that the pathway is active here.
Class: Human Diseases > Immune disease

Graft-versus-host disease (GVHD) is a lethal complication of allogeneic hematopoietic stem cell transplantation (HSCT) where immunocompetent donor T cells attack the genetically disparate host cells. GVHD pathophysiology can be summerized in a three-step process. Step 1 involves the development of an inflammatory milieu resulting from damage in the host tissues induced by the preparative chemotherapy or radiotherapy regimen. Damaged tissues secrete inflammatory cytokines, including interleukin 1 (IL-1), and tumor necrosis factor (TNF-alpha ). During step 2, antigen-presenting cells (APCs) trigger the activation of donor-derived T cells, which induce further T-cell expansion, induce cytotoxic T lymphocytes (CTL) and natural killer (NK) cells responses and prime additional mononuclear phagocytes to produce TNF-alpha and IL-1. Also, nitric oxide (NO) is produced by activated macrophages, and it may contribute to the tissue damage seen during step 3. During step 3, the effector phase, activated CTL and NK cells mediate cytotoxicity against target host cells through Fas-Fas ligand interactions and perforin-granzyme B.

## Interactions and regulation (reference wiring, genes placed by orthology)
* FASLG activates FAS.
* DLA88 group (DLA88, DLA-64, DLA-79, DLA-12, 100685196 [MHC1]) activates uncharacterized LOC490595/uncharacterized LOC609004/480788 [TRBV].
* CD80/CD86 activates CD28.
* 100856137 [MHC2] group (100856137 [MHC2], DLA-DRB1, DLA-DOA, DLA-DRA, DLA-DMA, DLA-DOB, DLA-DMB) activates uncharacterized LOC490595/uncharacterized LOC609004/480788 [TRBV].
* DLA88 group has lost its interaction with KLRD1 group (KLRD1, 100683403 [KLRC1], 486692 [KLRC1], 609192 [KLRC1]).

## Genes
* GZMB (490630): granzyme B [K01353; EC 3.4.21.79]
* TNF (403922): tumor necrosis factor [K03156]
* IL1A (403782): interleukin-1 alpha [K04383]
* FASLG (442968): tumor necrosis factor ligand superfamily member 6 [K04389]
* FAS (486469): tumor necrosis factor receptor superfamily member 6 isoform X2 [K04390]
* IL1B (403974): interleukin-1 beta [K04519]
* IFNG (403801): interferon gamma precursor [K04687]
* IL6 (403985): interleukin-6 precursor [K05405]
* CD80 (403765): T-lymphocyte activation antigen CD80 precursor [K05412]
* CD86 (403764): T-lymphocyte activation antigen CD86 precursor [K05413]
* IL2 (403989): interleukin-2 precursor [K05429]
* CD28 (403646): CD28 molecule [K06470]
* KLRD1 (611360): natural killer cells antigen CD94 [K06516]
* 100683403: killer cell lectin-like receptor subfamily G member 2 isoform X4 [K06541]
* 486692: NKG2-A/NKG2-B type II integral membrane protein-like [K06541]
* 609192: NKG2-C type II integral membrane protein-like [K06541]
* 100685196: DLA class I histocompatibility antigen, A9/A9 alpha chain-like [K06751]
* DLA88 (474836): MHC class I DLA-88 precursor [K06751]
* DLA-64 (474838): MHC class I DLA-64 precursor [K06751]
* DLA-79 (483594): MHC class Ib precursor [K06751]
* DLA-12 (541592): MHC class I DLA-12 precursor [K06751]
* 100856137: HLA class II histocompatibility antigen, DQ beta 2 chain isoform X1 [K06752]
* DLA-DRB1 (474860): DLA class II histocompatibility antigen, DR-1 beta chain precursor [K06752]
* DLA-DOA (474869): HLA class II histocompatibility antigen, DO alpha chain-like precursor [K06752]
* DLA-DRA (481731): MHC class II DR alpha chain precursor [K06752]
* DLA-DMA (481732): major histocompatibility complex, class II, DM alpha precursor [K06752]
* DLA-DOB (607786): major histocompatibility complex, class II, DO beta precursor [K06752]
* DLA-DMB (607827): major histocompatibility complex, class II, DM beta precursor [K06752]
* PRF1 (489030): perforin-1 precursor [K07818]
* uncharacterized LOC490595 (490595): K10784 T cell receptor alpha chain V region [K10784]
* 480788: T-cell receptor beta chain T17T-22-like; K10785 T-cell receptor beta chain V region [K10785]
* uncharacterized LOC609004 (609004): K10785 T-cell receptor beta chain V region [K10785]
